# Sulfur relay system - Candidatus Blochmannia vicinus (nom. nud.)
KEGG pathway bvx04122
Organism: Candidatus Blochmannia vicinus (nom. nud.) (Prokaryotes > Bacteria > Enterobacteria > Blochmanniella)
The steps and any description are KEGG's general ones. This genome's genes are matched to them by orthology.
Class: Genetic Information Processing > Folding, sorting and degradation

Ubiquitin and ubiquitin-like proteins (Ubls) are signalling messengers that control many cellular functions, such as cell proliferation, apoptosis, and DNA repair. It is suggested that Ub-protein modification evolved from prokaryotic sulfurtransfer systems. Molybdenum cofactor (Moco) and thiamin are sulfur-containing cofactors whose biosynthesis includes a key sulfur transfer step that uses unique sulfur carrier proteins, MoaD and ThiS. Ubiquitin, MoaD, and ThiS are all structurally related proteins whose C-termini are activated through adenylation by homologous E1-like enzymes. s2T biosynthesis may share similar chemistry with Moco and thiamin synthesis. In Saccharomyces cerevisiae, Urm1 and Uba4 function as part of a ubl protein conjugation system, though they have sequence homology to bacterial sulfur-transfer enzymes and the ability to function in sulfur transfer.

## Interactions and regulation (reference wiring, genes placed by orthology)
* M9408_00425 [tusE] activates mnmA by binding.
* M9408_01040 [iscS] activates thiI.

## Genes
* M9408_01040: IscS subfamily cysteine desulfurase [K04487; EC 2.8.1.7]
* M9408_00425: TusE/DsrC/DsvC family sulfur relay protein [K11179; EC 2.8.1.-]
* mnmA (M9408_00295): tRNA 2-thiouridine(34) synthase MnmA [K00566; EC 2.8.1.13]
* thiI (M9408_02795): tRNA 4-thiouridine(8) synthase ThiI [K03151; EC 2.8.1.4]
